# Chloroalkane and chloroalkene degradation - Nocardiopsis gilva
KEGG pathway ngv00625
Organism: Nocardiopsis gilva (Prokaryotes > Bacteria > Actinomycetota > Nocardiopsis)
The steps and any description are KEGG's general ones. This genome's genes are matched to them by orthology.
Class: Metabolism > Xenobiotics biodegradation and metabolism

[Reactions]
1,2-Dichloroethane => 2-Chloroethanol. 1,2-Dichloroethane + H2O <=> 2-Chloroethanol + Hydrochloric acid (R05284, EC 3.8.1.5). Catalysed by haloalkane dehalogenase: CDO52_16010.
Chloroacetaldehyde => Chloroacetic acid. Chloroacetaldehyde + NAD+ + H2O <=> Chloroacetic acid + NADH + H+ (R05286, EC 1.2.1.3). Catalysed by aldehyde dehydrogenase (NAD+): CDO52_20410, CDO52_12240, CDO52_21160, CDO52_09380.
Chloroacetic acid => Glycolate. Chloroacetic acid + H2O <=> Glycolate + Hydrochloric acid (R05287, EC 3.8.1.2). Catalysed by 2-haloacid dehalogenase: CDO52_26375.
trans-1,3-Dichloropropene => trans-3-Chloro-2-propene-1-ol. trans-1,3-Dichloropropene + H2O <=> trans-3-Chloro-2-propene-1-ol + Hydrochloric acid (R05367, EC 3.8.1.5). Catalysed by haloalkane dehalogenase: CDO52_16010.
trans-3-Chloro-2-propene-1-ol => trans-3-Chloroallyl aldehyde. trans-3-Chloro-2-propene-1-ol + NAD+ <=> trans-3-Chloroallyl aldehyde + NADH + H+ (R05233, EC 1.1.1.1). Catalysed by S-(hydroxymethyl)glutathione dehydrogenase / alcohol dehydrogenase: CDO52_09375.
trans-3-Chloroallyl aldehyde => trans-3-Chloroacrylic acid. trans-3-Chloroallyl aldehyde + H2O <=> trans-3-Chloroacrylic acid + 2 H+ (R05237, EC 1.2.1.3). Catalysed by aldehyde dehydrogenase (NAD+): CDO52_20410, CDO52_12240, CDO52_21160, CDO52_09380.
cis-1,3-Dichloropropene => cis-3-Chloro-2-propene-1-ol. cis-1,3-Dichloropropene + H2O <=> cis-3-Chloro-2-propene-1-ol + Hydrochloric acid (R05368, EC 3.8.1.5). Catalysed by haloalkane dehalogenase: CDO52_16010.
cis-3-Chloro-2-propene-1-ol => cis-3-Chloroallyl aldehyde. cis-3-Chloro-2-propene-1-ol + NAD+ <=> cis-3-Chloroallyl aldehyde + NADH + H+ (R05234, EC 1.1.1.1). Catalysed by S-(hydroxymethyl)glutathione dehydrogenase / alcohol dehydrogenase: CDO52_09375.
cis-3-Chloroallyl aldehyde => cis-3-Chloroacrylic acid. cis-3-Chloroallyl aldehyde + H2O <=> cis-3-Chloroacrylic acid + 2 H+ (R05238, EC 1.2.1.3). Catalysed by aldehyde dehydrogenase (NAD+): CDO52_20410, CDO52_12240, CDO52_21160, CDO52_09380.
